L-tryptophan biosynthesis in Rhizoctonia solani AG-1 IB

Class: Amino-acid biosynthesis. Proteins placed by automatic annotation (unreviewed entries).

Sub-pathway: L-tryptophan from chorismate
Step 4 of 5: indole-3-glycerol-phosphate synthase (EC 4.1.1.48); phosphoribosylanthranilate isomerase (EC 5.3.1.24); anthranilate synthase (EC 4.1.3.27). Genes: RSOLAG1IB_05831 (A0A0B7F3K3)
  1-(2-carboxyphenylamino)-1-deoxy-D-ribulose 5-phosphate + H(+) = (1S,2R)-1-C-(indol-3-yl)glycerol 3-phosphate + CO2 + H2O [RHEA:23476]
  N-(5-phospho-beta-D-ribosyl)anthranilate = 1-(2-carboxyphenylamino)-1-deoxy-D-ribulose 5-phosphate [RHEA:21540]
  chorismate + L-glutamine = anthranilate + pyruvate + L-glutamate + H(+) [RHEA:21732]
Step 5 of 5: tryptophan synthase (EC 4.2.1.20). Genes: TRP1 (RSOLAG1IB_00190, A0A0B7F2E1)
  (1S,2R)-1-C-(indol-3-yl)glycerol 3-phosphate + L-serine = D-glyceraldehyde 3-phosphate + L-tryptophan + H2O [RHEA:10532]
